Glutathione biosynthesis in Fusarium pseudoanthophilum

Class: Sulfur metabolism. Proteins placed by automatic annotation (unreviewed entries).

Sub-pathway: glutathione from L-cysteine and L-glutamate
Step 1 of 2: glutamate--cysteine ligase (EC 6.3.2.2). Genes: FPANT_12251 (A0A8H5NQW4)
  L-cysteine + L-glutamate + ATP = gamma-L-glutamyl-L-cysteine + ADP + phosphate + H(+) [RHEA:13285]
Step 2 of 2: glutathione synthase (EC 6.3.2.3). Genes: FPANT_7875 (A0A8H5L3Q1)
  gamma-L-glutamyl-L-cysteine + glycine + ATP = glutathione + ADP + phosphate + H(+) [RHEA:13557]

Not placed at a step:
Other members. Genes: FPANT_9582 (A0A8H5KS94)
